A KEGG organism pathway
Organism: Fructilactobacillus lindneri (Prokaryotes > Bacteria > Bacilli > Fructilactobacillus)
Derived from the reference map by orthology, which does not show that the pathway is active here.

Reactions:
* L-Tyrosine => L-Tyrosyl-tRNA(Tyr). ATP + L-Tyrosine + tRNA(Tyr) <=> AMP + Diphosphate + L-Tyrosyl-tRNA(Tyr) (R02918, EC 6.1.1.1). Catalysed by tyrosyl-tRNA synthetase: AYR59_00915.
* L-Alanine => L-Alanyl-tRNA. ATP + L-Alanine + tRNA(Ala) <=> AMP + Diphosphate + L-Alanyl-tRNA (R03038, EC 6.1.1.7). Catalysed by alanyl-tRNA synthetase: alaS (AYR59_06345).
* L-Arginine => L-Arginyl-tRNA(Arg). ATP + L-Arginine + tRNA(Arg) <=> AMP + Diphosphate + L-Arginyl-tRNA(Arg) (R03646, EC 6.1.1.19). Catalysed by arginyl-tRNA synthetase: AYR59_06065.
* L-Asparagine => L-Asparaginyl-tRNA(Asn). ATP + L-Asparagine + tRNA(Asn) <=> AMP + Diphosphate + L-Asparaginyl-tRNA(Asn) (R03648, EC 6.1.1.22). Catalysed by asparaginyl-tRNA synthetase: AYR59_06805.
* L-Asparaginyl-tRNA(Asn) => L-Aspartyl-tRNA(Asn). L-Asparaginyl-tRNA(Asn) + L-Glutamate + Orthophosphate + ADP <=> L-Aspartyl-tRNA(Asn) + L-Glutamine + ATP + H2O (R04212, EC 6.3.5.6). Catalysed by aspartyl-tRNA(Asn)/glutamyl-tRNA(Gln) amidotransferase subunit A: gatA (AYR59_03950); aspartyl-tRNA(Asn)/glutamyl-tRNA(Gln) amidotransferase subunit B: AYR59_03955; aspartyl-tRNA(Asn)/glutamyl-tRNA(Gln) amidotransferase subunit C: AYR59_03945.
* L-Cysteine => L-Cysteinyl-tRNA(Cys). ATP + L-Cysteine + tRNA(Cys) <=> AMP + Diphosphate + L-Cysteinyl-tRNA(Cys) (R03650, EC 6.1.1.16). Catalysed by cysteinyl-tRNA synthetase: AYR59_00115.
* L-Glutamate => L-Glutamyl-tRNA(Gln). ATP + L-Glutamate + tRNA(Gln) <=> AMP + Diphosphate + L-Glutamyl-tRNA(Gln) (R03651, EC 6.1.1.24). Catalysed by nondiscriminating glutamyl-tRNA synthetase: AYR59_00120.
* Glutaminyl-tRNA => L-Glutamyl-tRNA(Gln). Glutaminyl-tRNA + L-Glutamate + Orthophosphate + ADP <=> L-Glutamyl-tRNA(Gln) + L-Glutamine + ATP + H2O (R03905, EC 6.3.5.7). Catalysed by aspartyl-tRNA(Asn)/glutamyl-tRNA(Gln) amidotransferase subunit A: gatA; aspartyl-tRNA(Asn)/glutamyl-tRNA(Gln) amidotransferase subunit B: AYR59_03955; aspartyl-tRNA(Asn)/glutamyl-tRNA(Gln) amidotransferase subunit C: AYR59_03945.
* Glycine => Glycyl-tRNA(Gly). ATP + Glycine + tRNA(Gly) <=> AMP + Diphosphate + Glycyl-tRNA(Gly) (R03654, EC 6.1.1.14). Catalysed by glycyl-tRNA synthetase alpha chain: glyQ (AYR59_05255); glycyl-tRNA synthetase beta chain: AYR59_05260.
* L-Histidine => L-Histidyl-tRNA(His). ATP + L-Histidine + tRNA(His) <=> AMP + Diphosphate + L-Histidyl-tRNA(His) (R03655, EC 6.1.1.21). Catalysed by histidyl-tRNA synthetase: AYR59_02620.
* L-Isoleucine => L-Isoleucyl-tRNA(Ile). ATP + L-Isoleucine + tRNA(Ile) <=> AMP + Diphosphate + L-Isoleucyl-tRNA(Ile) (R03656, EC 6.1.1.5). Catalysed by isoleucyl-tRNA synthetase: ileS (AYR59_04350).
* L-Leucine => L-Leucyl-tRNA. ATP + L-Leucine + tRNA(Leu) <=> AMP + Diphosphate + L-Leucyl-tRNA (R03657, EC 6.1.1.4). Catalysed by leucyl-tRNA synthetase: AYR59_04920.
* L-Lysine => L-Lysyl-tRNA. ATP + L-Lysine + tRNA(Lys) <=> AMP + Diphosphate + L-Lysyl-tRNA (R03658, EC 6.1.1.6). Catalysed by lysyl-tRNA synthetase, class II: AYR59_00235.
* L-Methionine => L-Methionyl-tRNA. ATP + L-Methionine + tRNA(Met) <=> AMP + Diphosphate + L-Methionyl-tRNA (R03659, EC 6.1.1.10). Catalysed by methionyl-tRNA synthetase: AYR59_00415.
* L-Methionyl-tRNA + 10-Formyltetrahydrofolate <=> Tetrahydrofolate + N-Formylmethionyl-tRNA (R03940, EC 2.1.2.9). Catalysed by methionyl-tRNA formyltransferase: AYR59_05705.
* L-Phenylalanine => L-Phenylalanyl-tRNA(Phe). ATP + L-Phenylalanine + tRNA(Phe) <=> AMP + Diphosphate + L-Phenylalanyl-tRNA(Phe) (R03660, EC 6.1.1.20). Catalysed by phenylalanyl-tRNA synthetase alpha chain: pheS (AYR59_05855); phenylalanyl-tRNA synthetase beta chain: AYR59_05850.
* L-Proline => L-Prolyl-tRNA(Pro). ATP + L-Proline + tRNA(Pro) <=> AMP + Diphosphate + L-Prolyl-tRNA(Pro) (R03661, EC 6.1.1.15). Catalysed by prolyl-tRNA synthetase: AYR59_05060.
* L-Serine => L-Seryl-tRNA(Ser). ATP + L-Serine + tRNA(Ser) <=> AMP + Diphosphate + L-Seryl-tRNA(Ser) (R03662, EC 6.1.1.11). Catalysed by seryl-tRNA synthetase: AYR59_03545.
* L-Threonine => L-Threonyl-tRNA(Thr). ATP + L-Threonine + tRNA(Thr) <=> AMP + Diphosphate + L-Threonyl-tRNA(Thr) (R03663, EC 6.1.1.3). Catalysed by threonyl-tRNA synthetase: AYR59_05960.
* L-Tryptophan => L-Tryptophanyl-tRNA(Trp). ATP + L-Tryptophan + tRNA(Trp) <=> AMP + Diphosphate + L-Tryptophanyl-tRNA(Trp) (R03664, EC 6.1.1.2). Catalysed by tryptophanyl-tRNA synthetase: AYR59_00445.
* L-Valine => L-Valyl-tRNA(Val). ATP + L-Valine + tRNA(Val) <=> AMP + Diphosphate + L-Valyl-tRNA(Val) (R03665, EC 6.1.1.9). Catalysed by valyl-tRNA synthetase: valS (AYR59_06455).
* L-Aspartate => L-Aspartyl-tRNA(Asp). tRNA(Asp) + L-Aspartate + ATP <=> L-Aspartyl-tRNA(Asp) + Diphosphate + AMP (R05577, EC 6.1.1.12). Catalysed by aspartyl-tRNA synthetase: aspS (AYR59_05195).
* L-Glutamate => L-Glutamyl-tRNA(Glu). tRNA(Glu) + L-Glutamate + ATP <=> L-Glutamyl-tRNA(Glu) + Diphosphate + AMP (R05578, EC 6.1.1.24). Catalysed by nondiscriminating glutamyl-tRNA synthetase: AYR59_00120.
* L-Serine => L-Seryl-tRNA(Sec). ATP + L-Serine + tRNA(Sec) <=> AMP + Diphosphate + L-Seryl-tRNA(Sec) (R08218, EC 6.1.1.11). Catalysed by seryl-tRNA synthetase: AYR59_03545.

Other genes on the map:
* AYR59_01365: tRNA-Ala [K14218]
* AYR59_04100: tRNA-Ala [K14218]
* AYR59_03185: tRNA-Arg [K14219]
* AYR59_03670: tRNA-Arg [K14219]
* AYR59_04000: tRNA-Arg [K14219]
* AYR59_04140: tRNA-Arg [K14219]
* AYR59_05790: tRNA-Arg [K14219]
* AYR59_06950: tRNA-Arg [K14219]
* AYR59_00215: tRNA-Asn [K14220]
* AYR59_03520: tRNA-Asn [K14220]
* AYR59_03525: tRNA-Asn [K14220]
* AYR59_06200: tRNA-Asn [K14220]
* AYR59_04170: tRNA-Asp [K14221]
* AYR59_04205: tRNA-Asp [K14221]
* AYR59_06180: tRNA-Asp [K14221]
* AYR59_06155: tRNA-Cys [K14222]
* AYR59_00185: tRNA-Gln [K14223]
* AYR59_06630: tRNA-Gln [K14223]
* AYR59_04195: tRNA-Glu [K14224]
* AYR59_06190: tRNA-Glu [K14224]
* AYR59_06635: tRNA-Glu [K14224]
* AYR59_03660: tRNA-Gly [K14225]
* AYR59_04130: tRNA-Gly [K14225]
* AYR59_04180: tRNA-Gly [K14225]
* AYR59_06070: tRNA-Gly [K14225]
* AYR59_06160: tRNA-His [K14226]
* AYR59_01370: tRNA-Ile [K14227]
* AYR59_04095: tRNA-Ile [K14227]
* AYR59_04185: tRNA-Ile [K14227]
* AYR59_00155: tRNA-Leu [K14228]
* AYR59_03650: tRNA-Leu [K14228]
* AYR59_03665: tRNA-Leu [K14228]
* AYR59_04135: tRNA-Leu [K14228]
* AYR59_06105: tRNA-Leu [K14228]
* AYR59_06150: tRNA-Leu [K14228]
* AYR59_01445: tRNA-Lys [K14229]
* AYR59_01740: tRNA-Lys [K14229]
* AYR59_03645: tRNA-Lys [K14229]
* AYR59_04120: tRNA-Lys [K14229]
* AYR59_04150: tRNA-Met [K14230]
* AYR59_04155: tRNA-Met [K14230]
* AYR59_04165: tRNA-Met [K14230]
* AYR59_04200: tRNA-Met [K14230]
* AYR59_04175: tRNA-Phe [K14231]
* AYR59_06175: tRNA-Phe [K14231]
* AYR59_03675: tRNA-Pro [K14232]
* AYR59_04145: tRNA-Pro [K14232]
* AYR59_04160: tRNA-Ser [K14233]
* AYR59_04190: tRNA-Ser [K14233]
* AYR59_04825: tRNA-Ser [K14233]
* AYR59_06195: tRNA-Ser [K14233]
* AYR59_00210: tRNA-Thr [K14234]
* AYR59_00470: tRNA-Thr [K14234]
* AYR59_03655: tRNA-Thr [K14234]
* AYR59_04125: tRNA-Thr [K14234]
* AYR59_06165: tRNA-Trp [K14235]
* AYR59_00190: tRNA-Tyr [K14236]
* AYR59_06170: tRNA-Tyr [K14236]
* AYR59_03640: tRNA-Val [K14237]
* AYR59_04115: tRNA-Val [K14237]
* AYR59_06185: tRNA-Val [K14237]

Name of this pathway: Aminoacyl-tRNA biosynthesis - Fructilactobacillus lindneri
KEGG pathway lle00970
Class: Genetic Information Processing > Translation
